# Predicted complex SCYL1-SEC13-SEC16B-SEC31A and others
Organism: Homo sapiens
Complex Portal accession: CPX-13312

Components:
- SEC31A (Protein transport protein Sec31A, UniProt O94979)
- SEC13 (Protein SEC13 homolog, UniProt P55735)
- SESN2 (Sestrin-2, UniProt P58004)
- SEC16B (Protein transport protein Sec16B, UniProt Q96JE7)
- SCYL1 (N-terminal kinase-like protein, UniProt Q96KG9)

hu.MAP: huMAP3_06536.1
Evidence: machine learning method evidence used in automatic assertion (ECO:0008004)